Organism: Serpentinimonas raichei A1, genome GCF_000828895.1 (Betaproteobacteria); 2 of 3 orthologous groups of one pathway present.

- SrkA, Homoserine kinase (COG2334; EC 2.7.1.39): SRAA_RS01800 (WP_045530643.1, 318 aa)
- ThrC, Threonine synthase (COG0498; EC 4.2.3.1): SRAA_RS03810 (WP_045531098.1, 476 aa)
Not found in this genome: ThrB (COG0083)

Pathway or system: Threonine biosynthesis.
